MapMan bin: Protein homeostasis > ubiquitin-proteasome system > ubiquitin-fold protein conjugation > Cullin-based ubiquitylation complexes > CUL3-BTB E3 ubiquitin ligase complexes
Species: Zea mays
Database: MapMan bin assignment (PLAZA 5.0)
Identifier: 19.2.2.8.2
Parent bin: Protein homeostasis > ubiquitin-proteasome system > ubiquitin-fold protein conjugation > Cullin-based ubiquitylation complexes
Child terms with annotated genes: Protein homeostasis > ubiquitin-proteasome system > ubiquitin-fold protein conjugation > Cullin-based ubiquitylation complexes > CUL3-BTB E3 ubiquitin ligase complexes > scaffold component CUL3 (3); Protein homeostasis > ubiquitin-proteasome system > ubiquitin-fold protein conjugation > Cullin-based ubiquitylation complexes > CUL3-BTB E3 ubiquitin ligase complexes > BTB/POZ substrate adaptor activities (29)

Protein homeostasis > ubiquitin-proteasome system > ubiquitin-fold protein conjugation > Cullin-based ubiquitylation complexes > CUL3-BTB E3 ubiquitin ligase complexes > scaffold component CUL3 (3):
LOC100384196, LOC103627724, Zm00001eb414990

Protein homeostasis > ubiquitin-proteasome system > ubiquitin-fold protein conjugation > Cullin-based ubiquitylation complexes > CUL3-BTB E3 ubiquitin ligase complexes > BTB/POZ substrate adaptor activities (29):
- LOC100274431 (BTB/POZ domain-containing protein POB1)
- LOC100279832 (uncharacterized LOC100279832)
- LOC103632767 (BTB/POZ domain-containing protein NPY1)
- LOC100281161 (uncharacterized LOC100281161)
- LOC100279869 (uncharacterized LOC100279869)
- LOC100191305 (uncharacterized LOC100191305)
- LOC100282557 (GAMYB-binding protein)
- LOC100273191 (uncharacterized LOC100273191)
- LOC100191618 (uncharacterized LOC100191618)
- LOC103650693 (BTB/POZ domain-containing protein FBL11)
- LOC100217158 (uncharacterized LOC100217158)
- LOC100281544 (putative phototropic-resoponsive NPH3 family protein)
- LOC100272712 (uncharacterized LOC100272712)
- LOC100280264 (TAZ transcription factor)
- LOC100274226 (BTB/POZ and MATH domain-containing protein 3)
- LOC100279936 (uncharacterized LOC100279936)
- LOC100285179 (uncharacterized LOC100285179)
- LOC109943104 (BTB/POZ and TAZ domain-containing protein 2)
- LOC100272403 (BTB/POZ and MATH domain-containing protein 2)
- LOC100279559 (BTB/POZ domain-containing protein POB1)
- LOC100280174 (BTB/POZ domain-containing protein NPY2)
- LOC100284563 (uncharacterized LOC100284563)
- LOC100278373 (uncharacterized LOC100278373)
- LOC100191568 (uncharacterized LOC100191568)
- LOC100280827 (uncharacterized LOC100280827)
- LOC100280048 (putative phototropic-responsive NPH3 family protein)
- Zm00001eb179930
- LOC100279255 (uncharacterized LOC100279255)
- LOC100285938 (uncharacterized LOC100285938)
